# Mannose type O-glycan biosynthesis - Drosophila arizonae
KEGG pathway daz00515
Organism: Drosophila arizonae (Eukaryotes > Animals > Insects > Diptera)
Projected from a reference pathway through KEGG orthologs, so not all of it need apply to this organism.
Class: Metabolism > Glycan biosynthesis and metabolism

Reactions
  Dolichyl phosphate D-mannose + [Protein]-L-serine => (Man)1 (Ser/Thr)1. Dolichyl phosphate D-mannose + [Protein]-L-serine <=> Dolichyl phosphate + G13027 (R07620, EC 2.4.1.109). Catalysed by dolichyl-phosphate-mannose-protein mannosyltransferase: rt (108613165), tw (108619385).
  (GalNAc)1 (GlcNAc)1 (Man)1 (Rib-ol)1 (P)2 (Ser/Thr)1 => (GalNAc)1 (GlcNAc)1 (Man)1 (Rib-ol)2 (P)3 (Ser/Thr)1. G13093 + CDP-ribitol <=> G13094 + CMP (R12295, EC 2.7.8.-). Catalysed by fukutin-related protein: 108617069.
  (GalNAc)1 (GlcNAc)1 (Man)1 (Rib-ol)2 (Xyl)1 (P)3 (Ser/Thr)1 => (GalNAc)1 (GlcA)1 (GlcNAc)1 (Man)1 (Rib-ol)2 (Xyl)1 (P)3 (Ser/Thr)1. G13095 + UDP-D-glucuronate <=> G13096 + UDP (R12296, EC 2.4.1.-). Catalysed by beta-1,4-glucuronyltransferase 1: 108609661, 108617350.
